Organism: Virgisporangium aliadipatigenens. Proteins placed by automatic annotation (unreviewed entries).

Sub-pathway: 4-amino-2-methyl-5-diphosphomethylpyrimidine from 5-amino-1-(5-phospho-D-ribosyl)imidazole
Step 2 of 3: hydroxymethylpyrimidine kinase (EC 2.7.1.49); phosphooxymethylpyrimidine kinase (EC 2.7.4.7). Genes: Val02_67750 (A0A8J3YQM6), Val02_15950 (A0A8J4DNR4)
  4-amino-5-hydroxymethyl-2-methylpyrimidine + ATP = 4-amino-2-methyl-5-(phosphooxymethyl)pyrimidine + ADP + H(+) [RHEA:23096]
  4-amino-2-methyl-5-(phosphooxymethyl)pyrimidine + ATP = 4-amino-2-methyl-5-(diphosphooxymethyl)pyrimidine + ADP [RHEA:19893]

Sub-pathway: thiamine phosphate from 4-amino-2-methyl-5-diphosphomethylpyrimidine and 4-methyl-5-(2-phosphoethyl)-thiazole
Step 1 of 1: thiamine phosphate synthase (EC 2.5.1.3). Genes: thiE_1 (Val02_67700, A0A8J4DTL2)
  4-methyl-5-(2-phosphooxyethyl)-thiazole + 4-amino-2-methyl-5-(diphosphooxymethyl)pyrimidine + H(+) = thiamine phosphate + diphosphate [RHEA:22328]
  2-(2-carboxy-4-methylthiazol-5-yl)ethyl phosphate + 4-amino-2-methyl-5-(diphosphooxymethyl)pyrimidine + 2 H(+) = thiamine phosphate + CO2 + diphosphate [RHEA:47848]
  2-[(2R,5Z)-2-carboxy-4-methylthiazol-5(2H)-ylidene]ethyl phosphate + 4-amino-2-methyl-5-(diphosphooxymethyl)pyrimidine + 2 H(+) = thiamine phosphate + CO2 + diphosphate [RHEA:47844]

Sub-pathway: thiamine diphosphate from thiamine phosphate
Step 1 of 1: thiamine-phosphate kinase (EC 2.7.4.16). Genes: thiL (Val02_26380, A0A8J3YJX2)
  thiamine phosphate + ATP = thiamine diphosphate + ADP [RHEA:15913]

Not placed at a step:
Member: glycine oxidase (EC 1.4.3.19). Genes: thiO (Val02_67710, A0A8J4DT36)
  glycine + O2 + H2O = glyoxylate + H2O2 + NH4(+) [RHEA:11532]
Member: phosphomethylpyrimidine synthase (EC 4.1.99.17). Genes: thiC (Val02_67760, A0A8J3YU21)
  5-amino-1-(5-phospho-beta-D-ribosyl)imidazole + S-adenosyl-L-methionine = 4-amino-2-methyl-5-(phosphooxymethyl)pyrimidine + CO + 5'-deoxyadenosine + formate + L-methionine + 3 H(+) [RHEA:24840]
Member: thiazole synthase (EC 2.8.1.10). Genes: thiG (Val02_67730, A0A8J4DV81)
  [ThiS sulfur-carrier protein]-C-terminal-Gly-aminoethanethioate + 2-iminoacetate + 1-deoxy-D-xylulose 5-phosphate = [ThiS sulfur-carrier protein]-C-terminal Gly-Gly + 2-[(2R,5Z)-2-carboxy-4-methylthiazol-5(2H)-ylidene]ethyl phosphate + 2 H2O + H(+) [RHEA:26297]
Member: aminopyrimidine aminohydrolase (EC 3.5.99.2). Genes: Val02_05950 (A0A8J3YEK3)
  4-amino-5-aminomethyl-2-methylpyrimidine + H2O = 4-amino-5-hydroxymethyl-2-methylpyrimidine + NH4(+) [RHEA:31799]
  thiamine + H2O = 5-(2-hydroxyethyl)-4-methylthiazole + 4-amino-5-hydroxymethyl-2-methylpyrimidine + H(+) [RHEA:17509]

Pathway: thiamine diphosphate biosynthesis (cofactor biosynthesis) in Virgisporangium aliadipatigenens.
